Organism: Secale cereale
Source: MapMan bin assignment (PLAZA 5.0)

Genes assigned to this bin (9):
GWHGASIY001783, GWHGASIY001785, GWHGASIY011190, GWHGASIY011206, GWHGASIY024213, GWHGASIY034473, GWHGASIY036933, GWHGASIY036938, GWHGASIY037732

MapMan bin: Solute transport > carrier-mediated transport > MFS superfamily > sugar transporter (SUT/SUC)
Identifier: 24.2.2.4
Parent bin: Solute transport > carrier-mediated transport > MFS superfamily
